Phenylalanine metabolism - Campylobacter hominis
KEGG pathway cha00360
Organism: Campylobacter hominis (Prokaryotes > Bacteria > Campylobacterota > Campylobacter)
Projected from a reference pathway through KEGG orthologs, so not all of it need apply to this organism.
Class: Metabolism > Amino acid metabolism

Reactions:
- Phenylpyruvate <=> L-Phenylalanine. L-Phenylalanine + 2-Oxoglutarate <=> Phenylpyruvate + L-Glutamate (R00694, EC 2.6.1.1, 2.6.1.9). Catalysed by aspartate aminotransferase: CHAB381_0928; histidinol-phosphate aminotransferase: hisC (CHAB381_1298).
- D-Phenylalanine <=> Phenylpyruvate. D-Phenylalanine + 2-Oxoglutarate <=> Phenylpyruvate + D-Glutamate (R01582, EC 2.6.1.21). Catalysed by D-alanine transaminase: CHAB381_1083.
